# RNA processing > pre-mRNA splicing > U2-type-intron-specific major spliceosome > U2 small nuclear ribonucleoprotein particle (snRNP) > U2AF pre-RNA splicing auxiliary factor heterodimer

Organism: Daucus carota
Source: MapMan bin assignment (PLAZA 5.0)

RNA processing > pre-mRNA splicing > U2-type-intron-specific major spliceosome > U2 small nuclear ribonucleoprotein particle (snRNP) > U2AF pre-RNA splicing auxiliary factor heterodimer > small subunit U2AF1/U2AF35 (2):
- DCAR_015481
- DCAR_020780

RNA processing > pre-mRNA splicing > U2-type-intron-specific major spliceosome > U2 small nuclear ribonucleoprotein particle (snRNP) > U2AF pre-RNA splicing auxiliary factor heterodimer > large subunit U2AF2/U2AF65 (3):
- DCAR_017245
- DCAR_025929
- DCAR_028095

Identifier: 16.2.1.2.11
Parent bin: RNA processing > pre-mRNA splicing > U2-type-intron-specific major spliceosome > U2 small nuclear ribonucleoprotein particle (snRNP)
Child terms with annotated genes: RNA processing > pre-mRNA splicing > U2-type-intron-specific major spliceosome > U2 small nuclear ribonucleoprotein particle (snRNP) > U2AF pre-RNA splicing auxiliary factor heterodimer > small subunit U2AF1/U2AF35 (2); RNA processing > pre-mRNA splicing > U2-type-intron-specific major spliceosome > U2 small nuclear ribonucleoprotein particle (snRNP) > U2AF pre-RNA splicing auxiliary factor heterodimer > large subunit U2AF2/U2AF65 (3)
